Organism: Malus domestica
Source: MapMan bin assignment (PLAZA 5.0)

Genes assigned to this bin (3):
- MD10G1083600
- MD10G1078400
- MD05G1071600

MapMan bin: RNA biosynthesis > DNA-dependent RNA polymerase (Pol) complexes > Pol I-V shared regulatory components > subunit 11
Identifier: 15.1.6.9
Parent bin: RNA biosynthesis > DNA-dependent RNA polymerase (Pol) complexes > Pol I-V shared regulatory components
